Organism: Elaeis guineensis
Source: MapMan bin assignment (PLAZA 5.0)

Genes assigned to this bin (7):
p5.00_sc00016_p0203 p5.00_sc04240_p0001 p5.00_sc04312_p0001 p5.00_sc00044_p0095 p5.00_sc00177_p0028 p5.00_sc00045_p0132 p5.00_sc02118_p0001

MapMan bin: Enzyme classification > EC_1 oxidoreductases > EC_1.2 oxidoreductase acting on aldehyde or oxo group of donor
Identifier: 50.1.2
Parent bin: Enzyme classification > EC_1 oxidoreductases
